Ppp4c
Organism: Mus musculus (translated from human by orthology)
Modification: dephosphorylation
Protein name: Serine/threonine-protein phosphatase 4 catalytic subunit

Substrates and sites (the sources may list a subunit or partner of the modifying enzyme):
1. Acaca: Ser79 [SIGNOR; PMID 25050742]
2. H2ax: Ser140 [DEPOD; PMID 18614045, 18758438]
3. Hdac3: Ser424 [DEPOD; PMID 15805470]
4. Ndel1: Thr219 [DEPOD, SIGNOR; PMID 18347064]
5. Plk1: Ser137 [SIGNOR; PMID 35546066]
6. Rela: Thr433 [SIGNOR; PMID 15073167]
7. Tp53bp1: Thr1609 [SIGNOR; PMID 24703952]